IMP biosynthesis via de novo pathway in Brachybacterium phenoliresistens

Class: Purine metabolism. Proteins placed by automatic annotation (unreviewed entries).

Sub-pathway: IMP from 5-formamido-1-(5-phospho-D-ribosyl)imidazole-4-carboxamide
Step 1 of 1: IMP cyclohydrolase (EC 3.5.4.10); phosphoribosylaminoimidazolecarboxamide formyltransferase (EC 2.1.2.3). Genes: purH (BF93_14205, Z9JW19)
  IMP + H2O = 5-formamido-1-(5-phospho-D-ribosyl)imidazole-4-carboxamide [RHEA:18445]
  (6R)-10-formyltetrahydrofolate + 5-amino-1-(5-phospho-beta-D-ribosyl)imidazole-4-carboxamide = 5-formamido-1-(5-phospho-D-ribosyl)imidazole-4-carboxamide + (6S)-5,6,7,8-tetrahydrofolate [RHEA:22192]

Sub-pathway: N(1)-(5-phospho-D-ribosyl)glycinamide from 5-phospho-alpha-D-ribose 1-diphosphate
Step 1 of 2: amidophosphoribosyltransferase (EC 2.4.2.14). Genes: purF (BF93_02615, Z9JRB2), purF (BF93_13935, Z9JU77)
  5-phospho-beta-D-ribosylamine + L-glutamate + diphosphate = 5-phospho-alpha-D-ribose 1-diphosphate + L-glutamine + H2O [RHEA:14905]
Step 2 of 2: phosphoribosylamine--glycine ligase (EC 6.3.4.13). Genes: purD (BF93_14615, Z9JVQ3)
  5-phospho-beta-D-ribosylamine + glycine + ATP = N(1)-(5-phospho-beta-D-ribosyl)glycinamide + ADP + phosphate + H(+) [RHEA:17453]

Sub-pathway: N(2)-formyl-N(1)-(5-phospho-D-ribosyl)glycinamide from N(1)-(5-phospho-D-ribosyl)glycinamide (10-formyl THF route)
Step 1 of 1: phosphoribosylglycinamide formyltransferase 1 (EC 2.1.2.2). Genes: purN (BF93_14200, Z9JW08)
  N(1)-(5-phospho-beta-D-ribosyl)glycinamide + (6R)-10-formyltetrahydrofolate = N(2)-formyl-N(1)-(5-phospho-beta-D-ribosyl)glycinamide + (6S)-5,6,7,8-tetrahydrofolate + H(+) [RHEA:15053]

Sub-pathway: 5-amino-1-(5-phospho-D-ribosyl)imidazole from N(2)-formyl-N(1)-(5-phospho-D-ribosyl)glycinamide
Step 1 of 2: phosphoribosylformylglycinamidine synthase (EC 6.3.5.3). Genes: purS (BF93_14600, Z9JUM8), purL (BF93_14545, Z9JV45)
  N(2)-formyl-N(1)-(5-phospho-beta-D-ribosyl)glycinamide + L-glutamine + ATP + H2O = 2-formamido-N(1)-(5-O-phospho-beta-D-ribosyl)acetamidine + L-glutamate + ADP + phosphate + H(+) [RHEA:17129]
Step 1 of 2: phosphoribosylformylglycinamidine synthase (EC 6.3.5.3); glutaminase (EC 3.5.1.2). Genes: purQ (BF93_14595, Z9JV53)
  N(2)-formyl-N(1)-(5-phospho-beta-D-ribosyl)glycinamide + L-glutamine + ATP + H2O = 2-formamido-N(1)-(5-O-phospho-beta-D-ribosyl)acetamidine + L-glutamate + ADP + phosphate + H(+) [RHEA:17129]
  L-glutamine + H2O = L-glutamate + NH4(+) [RHEA:15889]
Step 2 of 2: phosphoribosylformylglycinamidine cyclo-ligase (EC 6.3.3.1). Genes: purM (BF93_13940, Z9JVV7)
  2-formamido-N(1)-(5-O-phospho-beta-D-ribosyl)acetamidine + ATP = 5-amino-1-(5-phospho-beta-D-ribosyl)imidazole + ADP + phosphate + H(+) [RHEA:23032]

Sub-pathway: 5-amino-1-(5-phospho-D-ribosyl)imidazole-4-carboxylate from 5-amino-1-(5-phospho-D-ribosyl)imidazole (N5-CAIR route)
Step 1 of 2: 5-(carboxyamino)imidazole ribonucleotide synthase (EC 6.3.4.18). Genes: purK (BF93_01390, Z9JQT3)
  5-amino-1-(5-phospho-beta-D-ribosyl)imidazole + hydrogencarbonate + ATP = 5-carboxyamino-1-(5-phospho-D-ribosyl)imidazole + ADP + phosphate + 2 H(+) [RHEA:19317]
Step 2 of 2: 5-(carboxyamino)imidazole ribonucleotide mutase (EC 5.4.99.18). Genes: purE (BF93_01395, Z9JRN2)
  5-carboxyamino-1-(5-phospho-D-ribosyl)imidazole + H(+) = 5-amino-1-(5-phospho-D-ribosyl)imidazole-4-carboxylate [RHEA:13193]

Sub-pathway: 5-amino-1-(5-phospho-D-ribosyl)imidazole-4-carboxamide from 5-amino-1-(5-phospho-D-ribosyl)imidazole-4-carboxylate
Step 1 of 2: phosphoribosylaminoimidazolesuccinocarboxamide synthase (EC 6.3.2.6). Genes: purC (BF93_14610, Z9JWB8)
  5-amino-1-(5-phospho-D-ribosyl)imidazole-4-carboxylate + L-aspartate + ATP = (2S)-2-[5-amino-1-(5-phospho-beta-D-ribosyl)imidazole-4-carboxamido]succinate + ADP + phosphate + 2 H(+) [RHEA:22628]

Sub-pathway: formate from 10-formyl-5,6,7,8-tetrahydrofolate
Step 1 of 1: formyltetrahydrofolate deformylase (EC 3.5.1.10). Genes: purU (BF93_07100, Z9JYU8)
  (6R)-10-formyltetrahydrofolate + H2O = (6S)-5,6,7,8-tetrahydrofolate + formate + H(+) [RHEA:19833]
